MapMan bin: Redox homeostasis > tocopherol biosynthesis > tocopherol cyclase (VTE1/TC)
Species: Gossypium hirsutum
Database: MapMan bin assignment (PLAZA 5.0)
Identifier: 10.6.5
Parent bin: Redox homeostasis > tocopherol biosynthesis

Genes assigned to this bin (4):
Gohir.A05G047400, Gohir.A07G022700, Gohir.D05G049300, Gohir.D07G026100
